Murein Recycling in Prochlorothrix hollandica PCC 9006 CALU 1027
Subsystem of EMBL GEMs Prochlorothrix hollandica PCC 9006 CALU 1027, a genome-scale metabolic model of Prochlorothrix hollandica PCC 9006 CALU 1027. It holds 28 reactions and 18 genes.
The model file names no subsystems; reactions are grouped by the subsystem or pathway that their identifiers have in BiGG, VMH, KEGG or MetaCyc, so a group may be only a fragment of its pathway.

1. D-alanine-D-alanine dipeptidase (ALAALAD), EC 3.4.13.22
   D-Alanyl-D-alanine + H2O => 2 D-Alanine  (cytosol)
   Genes: WP_017711471.1

2. Murein D,D-endopeptidase (murein5px4p) (periplasm) (MDDEP3pp)
   H2O + Two disacharide linked murein units, pentapeptide crosslinked tetrapeptide (A2pm->D-ala) (middle of chain) => Two linked disacharide pentapeptide and tetrapeptide murein units (uncrosslinked, middle of chain)  (periplasm)
   Genes: WP_017714025.1 or WP_081599455.1

3. Murein D,D-endopeptidase (murein4px4px4p) (periplasm) (MDDEP4pp)
   H2O + Three disacharide linked murein units (tetrapeptide crosslinked tetrapeptide (A2pm->D-ala) & tetrapeptide corsslinked tetrapeptide (A2pm->D-ala)) (middle of chain) => Three disacharide linked murein units (tetrapeptide crosslinked tetrapeptide (A2pm->D-ala), one uncrosslinked tetrapaptide) (middle of chain)  (periplasm)
   Genes: WP_017714025.1 or WP_081599455.1

4. Murein lytic transglycosylase (murein4px4p4p) (periplasm) (MLTGY4pp)
   Three disacharide linked murein units (tetrapeptide crosslinked tetrapeptide (A2pm->D-ala), one uncrosslinked tetrapaptide) (middle of chain) => N-Acetyl-D-glucosamine(anhydrous)N-Acetylmuramyl-tetrapeptide + Two disacharide linked murein units, tetrapeptide corsslinked tetrapeptide (A2pm->D-ala) (middle of chain)  (periplasm)
   Genes: WP_017711219.1 or WP_081599341.1

5. N-Acetyl-D-glucosamine(anhydrous)N-Acetylmuramyl-tetrapeptide amidase (periplasm) (AGM4PApp)
   N-Acetyl-D-glucosamine(anhydrous)N-Acetylmuramyl-tetrapeptide + H2O => L-alanine-D-glutamate-meso-2,6-diaminoheptanedioate-D-alanine + N-Acetyl-D-glucosamine(anhydrous)N-Acetylmuramic acid  (periplasm)
   Genes: WP_017710923.1 or WP_017711336.1 or WP_081599270.1

6. GlcNAc-anhMurNAc transport in via proton symport (periplasm) (AGMt2pp)
   N-Acetyl-D-glucosamine(anhydrous)N-Acetylmuramic acid [periplasm] + H+ [periplasm] => N-Acetyl-D-glucosamine(anhydrous)N-Acetylmuramic acid [cytosol] + H+ [cytosol]
   Genes: WP_044077343.1

7. N-Acetyl-D-glucosamine(anhydrous)N-Acetylmuramyl beta -1,4-N-acetylglucosaminidase (AGMH)
   N-Acetyl-D-glucosamine(anhydrous)N-Acetylmuramic acid + H2O => N-Acetyl-D-glucosamine + 1,6-anhydrous-N-Acetylmuramate  (cytosol)
   Genes: WP_017712443.1 or WP_017714630.1

8. N-acetylglucosamine kinase (ACGAMK), EC 2.7.1.59
   N-Acetyl-D-glucosamine + ATP => N-Acetyl-D-glucosamine 6-phosphate + ADP + H+  (cytosol)

9. 1,6-anhydrous-N-Acetylmuramate kinase (ANHMK)
   1,6-anhydrous-N-Acetylmuramate + ATP + H2O => N-acetylmuramate 6-phosphate + ADP + H+  (cytosol)
   Genes: WP_017713963.1

10. GlcNAc-anhMurNAc tetrapeptide transport in via proton symport (periplasm) (AGM4Pt2pp)
   N-Acetyl-D-glucosamine(anhydrous)N-Acetylmuramyl-tetrapeptide [periplasm] + H+ [periplasm] => N-Acetyl-D-glucosamine(anhydrous)N-Acetylmuramyl-tetrapeptide [cytosol] + H+ [cytosol]
   Genes: WP_044077343.1

11. N-Acetyl-D-glucosamine(anhydrous)N-Acetylmuramyl-tetrapeptide amidase (AGM4PA)
   N-Acetyl-D-glucosamine(anhydrous)N-Acetylmuramyl-tetrapeptide + H2O => L-alanine-D-glutamate-meso-2,6-diaminoheptanedioate-D-alanine + N-Acetyl-D-glucosamine(anhydrous)N-Acetylmuramic acid  (cytosol)
   Genes: WP_017711336.1 or WP_081599270.1

12. Tetrapeptide L,D-carboxypeptidase (4PCP)
   L-alanine-D-glutamate-meso-2,6-diaminoheptanedioate-D-alanine + H2O => L-alanine-D-glutamate-meso-2,6-diaminoheptanedioate + D-Alanine  (cytosol)
   Genes: WP_017713159.1

13. UDP-N-acetylmuramate:L-alanyl-gamma-D-glutamyl-meso-diaminopimelate ligase (UM3PL)
   L-alanine-D-glutamate-meso-2,6-diaminoheptanedioate + ATP + UDP-N-acetylmuramate => ADP + H+ + Phosphate + UDP-N-acetylmuramoyl-L-alanyl-D-gamma-glutamyl-meso-2,6-diaminopimelate  (cytosol)

14. N-Acetyl-D-glucosamine(anhydrous)N-Acetylmuramyl-tetrapeptide L,D-carboxypeptidase (AGM4PCP)
   N-Acetyl-D-glucosamine(anhydrous)N-Acetylmuramyl-tetrapeptide + H2O => D-Alanine + N-Acetyl-D-glucosamine(anhydrous)N-Acetylmuramyl-tripeptide  (cytosol)
   Genes: WP_017713159.1

15. N-Acetyl-D-glucosamine(anhydrous)N-Acetylmuramyl-tripeptide amidase (AGM3PA)
   N-Acetyl-D-glucosamine(anhydrous)N-Acetylmuramyl-tripeptide + H2O => L-alanine-D-glutamate-meso-2,6-diaminoheptanedioate + N-Acetyl-D-glucosamine(anhydrous)N-Acetylmuramic acid  (cytosol)
   Genes: WP_017711336.1 or WP_081599270.1

16. N-Acetyl-D-glucosamine(anhydrous)N-Acetylmuramyl-tripeptide beta -1,4-N-acetylglucosaminidase (AGM3PH)
   N-Acetyl-D-glucosamine(anhydrous)N-Acetylmuramyl-tripeptide + H2O => N-Acetyl-D-glucosamine + 1,6-anhydrous-N-Acetylmuramyl-tripeptide  (cytosol)
   Genes: WP_017712443.1 or WP_017714630.1

17. Anhydrous-N-Acetylmuramyl-tripeptide amidase (AM3PA)
   1,6-anhydrous-N-Acetylmuramyl-tripeptide + H2O => L-alanine-D-glutamate-meso-2,6-diaminoheptanedioate + 1,6-anhydrous-N-Acetylmuramate  (cytosol)
   Genes: WP_017711336.1 or WP_081599270.1

18. N-Acetyl-D-glucosamine(anhydrous)N-Acetylmuramyl-tetrapeptide beta -1,4-N-acetylglucosaminidase (AGM4PH)
   N-Acetyl-D-glucosamine(anhydrous)N-Acetylmuramyl-tetrapeptide + H2O => N-Acetyl-D-glucosamine + 1,6-anhydrous-N-Acetylmuramyl-tetrapeptide  (cytosol)
   Genes: WP_017712443.1 or WP_017714630.1

19. Anhydrous-N-Acetylmuramyl-tetrapeptide amidase (AM4PA)
   1,6-anhydrous-N-Acetylmuramyl-tetrapeptide + H2O => L-alanine-D-glutamate-meso-2,6-diaminoheptanedioate-D-alanine + 1,6-anhydrous-N-Acetylmuramate  (cytosol)
   Genes: WP_017711336.1 or WP_081599270.1

20. Anhydrous-N-Acetylmuramyl-tetrapeptide L,D-carboxypeptidase (AM4PCP)
   1,6-anhydrous-N-Acetylmuramyl-tetrapeptide + H2O => D-Alanine + 1,6-anhydrous-N-Acetylmuramyl-tripeptide  (cytosol)
   Genes: WP_017713159.1

21. Murein D,D-endopeptidase (murein4px4p) (periplasm) (MDDEP1pp)
   H2O + Two disacharide linked murein units, tetrapeptide corsslinked tetrapeptide (A2pm->D-ala) (middle of chain) => Two linked disacharide tetrapeptide murein units (uncrosslinked, middle of chain)  (periplasm)
   Genes: WP_017714025.1 or WP_081599455.1

22. Murein lytic transglycosylase (murein4p4p) (periplasm) (MLTGY1pp)
   Two linked disacharide tetrapeptide murein units (uncrosslinked, middle of chain) => 2 N-Acetyl-D-glucosamine(anhydrous)N-Acetylmuramyl-tetrapeptide  (periplasm)
   Genes: WP_017711219.1 or WP_081599341.1

23. Murein L,D-endopeptidase (murein3px3p) (periplasm) (MLDEP1pp)
   H2O + Two disacharide linked murein units, tripeptide crosslinked tripeptide (A2pm->A2pm) (middle of chain) => Two linked disacharide tripeptide murein units (uncrosslinked, middle of chain)  (periplasm)
   Genes: WP_017710854.1 or WP_017712269.1 or WP_017713003.1 or WP_017714558.1 or WP_044077462.1

24. Murein lytic transglycosylase (murein3p3p) (periplasm) (MLTGY3pp)
   Two linked disacharide tripeptide murein units (uncrosslinked, middle of chain) => 2 N-Acetyl-D-glucosamine(anhydrous)N-Acetylmuramyl-tripeptide  (periplasm)
   Genes: WP_017711219.1 or WP_081599341.1

25. N-Acetyl-D-glucosamine(anhydrous)N-Acetylmuramyl-tripeptide amidase (periplasm) (AGM3PApp)
   N-Acetyl-D-glucosamine(anhydrous)N-Acetylmuramyl-tripeptide + H2O => L-alanine-D-glutamate-meso-2,6-diaminoheptanedioate + N-Acetyl-D-glucosamine(anhydrous)N-Acetylmuramic acid  (periplasm)
   Genes: WP_017710923.1 or WP_017711336.1 or WP_081599270.1

26. GlcNAc-anhMurNAc tripeptide transport in via proton symport (periplasm) (AGM3Pt2pp)
   N-Acetyl-D-glucosamine(anhydrous)N-Acetylmuramyl-tripeptide [periplasm] + H+ [periplasm] => N-Acetyl-D-glucosamine(anhydrous)N-Acetylmuramyl-tripeptide [cytosol] + H+ [cytosol]
   Genes: WP_044077343.1

27. Murein L,D-endopeptidase (murein5px3p) (periplasm) (MLDEP2pp)
   H2O + Two disacharide linked murein units, pentapeptide corsslinked tripeptide (A2pm->A2pm) (middle of chain) => Two linked disacharide pentapeptide and tripeptide murein units (uncrosslinked, middle of chain)  (periplasm)
   Genes: WP_017710854.1 or WP_017712269.1 or WP_017713003.1 or WP_017714558.1 or WP_044077462.1

28. Murein lytic transglycosylase (murein4p3p) (periplasm) (MLTGY2pp)
   Two linked disacharide tetrapeptide and tripeptide murein units (uncrosslinked, middle of chain) => N-Acetyl-D-glucosamine(anhydrous)N-Acetylmuramyl-tripeptide + N-Acetyl-D-glucosamine(anhydrous)N-Acetylmuramyl-tetrapeptide  (periplasm)
   Genes: WP_017711219.1 or WP_081599341.1